Organism: Ananas comosus
Source: MapMan bin assignment (PLAZA 5.0)

Genes assigned to this bin (10):
Aco013960 Aco005689 LOC109712409 Aco017090 LOC109721997 LOC109703550 Aco017367 LOC109721185 LOC109723311 Aco003845

MapMan bin: Protein modification > phosphorylation > TKL protein kinase superfamily > LRR-X protein kinase families > protein kinase (LRR-Xb)
Identifier: 18.4.1.10.2
Parent bin: Protein modification > phosphorylation > TKL protein kinase superfamily > LRR-X protein kinase families
